Pathway: Propanoate metabolism - Kitasatospora cathayae
KEGG pathway kch00640
Organism: Kitasatospora cathayae (Prokaryotes > Bacteria > Actinomycetota > Kitasatospora)
Derived from the reference map by orthology, which does not show that the pathway is active here.
Only part of this genome's gene assignments is listed here.
Class: Metabolism > Carbohydrate metabolism

## Reactions
- Propanoyl-CoA <=> Propenoyl-CoA. Propanoyl-CoA + Oxygen <=> Propenoyl-CoA + Hydrogen peroxide (R12356, EC 1.3.3.6). Catalysed by acyl-CoA oxidase: O1G21_10195.
- Propenoyl-CoA <=> 3-Hydroxypropionyl-CoA. 3-Hydroxypropionyl-CoA <=> Propenoyl-CoA + H2O (R03045, EC 4.2.1.17). Catalysed by enoyl-CoA hydratase: O1G21_09260.
- (S)-Methylmalonyl-CoA <=> (R)-Methylmalonyl-CoA. (R)-Methylmalonyl-CoA <=> (S)-Methylmalonyl-CoA (R02765, EC 5.1.99.1). Catalysed by methylmalonyl-CoA/ethylmalonyl-CoA epimerase: mce (O1G21_14610).
- (Z)-But-2-ene-1,2,3-tricarboxylate <=> (2S,3R)-3-Hydroxybutane-1,2,3-tricarboxylate. (2S,3R)-3-Hydroxybutane-1,2,3-tricarboxylate <=> (Z)-But-2-ene-1,2,3-tricarboxylate + H2O (R04425, EC 4.2.1.99). Catalysed by aconitate hydratase A / 2-methylisocitrate dehydratase: acnA (O1G21_25520).
- Propanoyl-CoA <=> Propionyladenylate. Propionyladenylate + CoA <=> AMP + Propanoyl-CoA (R00926, EC 6.2.1.1). Catalysed by acetyl-CoA synthetase: acsA (O1G21_01375), acs (O1G21_21020).
- Propionyladenylate <=> Propanoate. ATP + Propanoate <=> Diphosphate + Propionyladenylate (R01354, EC 6.2.1.1). Catalysed by acetyl-CoA synthetase: acsA, acs.
- Propanoyl phosphate <=> Propanoyl-CoA. Propanoyl-CoA + Orthophosphate <=> Propanoyl phosphate + CoA (R00921, EC 2.3.1.8). Catalysed by phosphate acetyltransferase: pta (O1G21_14510).
- 2-Oxobutanoate <=> Propanoyl-CoA. 2-Oxobutanoate + CoA <=> Propanoyl-CoA + Formate (R06987, EC 2.3.1.54). Catalysed by formate C-acetyltransferase: pflB (O1G21_10960).
- Thiamin diphosphate + 2-Oxobutanoate => 2-(alpha-Hydroxypropyl)thiamine diphosphate. 2-Oxobutanoate + Thiamin diphosphate <=> 2-(alpha-Hydroxypropyl)thiamine diphosphate + CO2 (R10996, EC 1.2.4.4). Catalysed by 2-oxoisovalerate dehydrogenase E1 component subunit alpha: pdhA (O1G21_19520), pdhA (O1G21_20005).
- 2-(alpha-Hydroxypropyl)thiamine diphosphate + Enzyme N6-(lipoyl)lysine <=> Enzyme N6-(S-propyldihydrolipoyl)lysine + Thiamin diphosphate (R10997, EC 1.2.4.4). Catalysed by 2-oxoisovalerate dehydrogenase E1 component subunit alpha: pdhA.
- Enzyme N6-(dihydrolipoyl)lysine => Enzyme N6-(lipoyl)lysine. Enzyme N6-(dihydrolipoyl)lysine + NAD+ <=> Enzyme N6-(lipoyl)lysine + NADH + H+ (R07618, EC 1.8.1.4). Catalysed by dihydrolipoyl dehydrogenase: lpdA (O1G21_27445), lpdA (O1G21_35995).
- beta-Alanine <=> 3-Oxopropanoate. beta-Alanine + 2-Oxoglutarate <=> 3-Oxopropanoate + L-Glutamate (R00908, EC 2.6.1.19). Catalysed by 4-aminobutyrate aminotransferase / (S)-3-amino-2-methylpropionate transaminase / 5-aminovalerate transaminase: gabT (O1G21_25120).
- Succinate <=> Succinyl-CoA. ATP + Succinate + CoA <=> ADP + Orthophosphate + Succinyl-CoA (R00405, EC 6.2.1.5). Catalysed by succinyl-CoA synthetase alpha subunit: sucD (O1G21_23245); succinyl-CoA synthetase beta subunit: sucC (O1G21_23240).
